Pyruvate metabolism in unclassified Phascolarctobacterium (metagenomic species pangenome msp_0889)
Subsystem of Gut microbiome atlas model msp_0889, a genome-scale metabolic model of unclassified Phascolarctobacterium (metagenomic species pangenome msp_0889). It holds 10 reactions.
The model file names no subsystems; reactions are grouped by the subsystem or pathway that their identifiers have in BiGG, VMH, KEGG or MetaCyc, so a group may be only a fragment of its pathway.

1. (S)-Malate:NADP+ oxidoreductase(oxaloacetate-decarboxylating), EC 1.1.1.38, 1.1.1.39, 1.1.1.40, 4.1.1.3
   NAD + L-Malate <=> NADH + CO2 + Pyruvate  (cytosol)

2. ATP:pyruvate,water phosphotransferase, EC 2.7.9.2
   H2O + ATP + Pyruvate => Phosphate + AMP + Phosphoenolpyruvate + H+  (cytosol)

3. NTP:pyruvate O2-phosphotransferase, EC 2.7.1.40
   Phosphoenolpyruvate + NDP => Pyruvate + NTP  (cytosol)

4. Acetyl-CoA:formate C-acetyltransferase, EC 2.3.1.54
   CoA + Pyruvate => Acetyl-CoA + Formate  (cytosol)

5. (S)-Malate:NADP+ oxidoreductase(oxaloacetate-decarboxylating), EC 1.1.1.38, 1.1.1.39, 1.1.1.40, 4.1.1.3
   NADP + L-Malate <=> NADPH + CO2 + Pyruvate  (cytosol)

6. Oxaloacetate carboxy-lyase, EC 4.1.1.3
   Oxaloacetate + H+ => CO2 + Pyruvate  (cytosol)

7. Acetyl adenylate:CoA ligase (AMP-forming), EC 6.2.1.1
   CoA + Acetyl adenylate => AMP + Acetyl-CoA  (cytosol)

8. Acetate:CoA ligase (AMP-forming), EC 6.2.1.1
   PPi + Acetyl adenylate => ATP + Acetate + H+  (cytosol)

9. S-(2-Hydroxyacyl)glutathione hydrolase, EC 3.1.2.6
   H2O + (R)-S-Lactoylglutathione => GSH + H+ + D-Lactate  (cytosol)

10. (R)-S-Lactoylglutathione methylglyoxal-lyase (isomerizing), EC 4.4.1.5
   (R)-S-Lactoylglutathione => GSH + 2-Oxopropanal  (cytosol)